Organism: Granulicella pectinivorans. Proteins placed by automatic annotation (unreviewed entries).

Sub-pathway: sulfite from sulfate
Step 1 of 3: sulfate adenylyltransferase (EC 2.7.7.4). Genes: cysN (SAMN05421771_1873, A0A1I6M5F6)
  sulfate + ATP + H(+) = adenosine 5'-phosphosulfate + diphosphate [RHEA:18133]

Pathway: hydrogen sulfide biosynthesis (sulfur metabolism) in Granulicella pectinivorans.
